A KEGG organism pathway
Organism: Corvus brachyrhynchos (American crow) (Eukaryotes > Animals > Birds > Passeriformes)
Derived from the reference map by orthology, which does not show that the pathway is active here.

## Reactions
- 1-Methylxanthine => 1-Methyluric acid. 1-Methylxanthine + H2O + Oxygen <=> 1-Methyluric acid + Hydrogen peroxide (R07942, EC 1.17.3.2). Catalysed by xanthine dehydrogenase/oxidase: XDH (103612682).
- 1,3,7-Trimethyluric acid => 3,6,8-Trimethylallantoin. 1,3,7-Trimethyluric acid + Oxygen + 2 H2O <=> 3,6,8-Trimethylallantoin + CO2 + Hydrogen peroxide (R07981, EC 1.7.3.3). Catalysed by urate oxidase: 103612803.
- 1,7-Dimethylxanthine <=> 5-Acetylamino-6-formylamino-3-methyluracil (R07940, EC 2.3.1.5). Catalysed by arylamine N-acetyltransferase: NAT1 (103620104), 103620105, 103620106.
- 1,7-Dimethylxanthine => 1,7-Dimethyluric acid. 1,7-Dimethylxanthine + Oxygen + H2O <=> 1,7-Dimethyluric acid + Hydrogen peroxide (R07977, EC 1.17.3.2). Catalysed by xanthine dehydrogenase/oxidase: XDH.
- Theobromine => 3,7-Dimethyluric acid. Theobromine + H2O + Oxygen <=> 3,7-Dimethyluric acid + Hydrogen peroxide (R07978, EC 1.17.3.2). Catalysed by xanthine dehydrogenase/oxidase: XDH.
- 7-Methylxanthine => 7-Methyluric acid. 7-Methylxanthine + Oxygen + H2O <=> 7-Methyluric acid + Hydrogen peroxide (R07979, EC 1.17.3.2). Catalysed by xanthine dehydrogenase/oxidase: XDH.

The pathway described above: Caffeine metabolism - Corvus brachyrhynchos (American crow)
KEGG pathway cbrc00232
Class: Metabolism > Biosynthesis of other secondary metabolites
